Organism: Cucumis sativus
Source: MapMan bin assignment (MapMan store resource 536)

Genes assigned to this bin (1):
- csav3_7g018640

MapMan bin: Protein biosynthesis > organelle machinery > plastidial ribosome biogenesis > small ribosomal subunit proteome > component uS10c
Identifier: 17.6.2.3.10
Parent bin: Protein biosynthesis > organelle machinery > plastidial ribosome biogenesis > small ribosomal subunit proteome
